L-methionine biosynthesis via salvage pathway in Dunaliella salina

Class: Amino-acid biosynthesis. Proteins placed by automatic annotation (unreviewed entries).

Sub-pathway: L-methionine from S-methyl-5-thio-alpha-D-ribose 1-phosphate
Step 3 of 6: acireductone synthase (EC 3.1.3.77); methylthioribulose 1-phosphate dehydratase (EC 4.2.1.109). Genes: A0A3G0ZFZ5
  5-methylsulfanyl-2,3-dioxopentyl phosphate + H2O = 1,2-dihydroxy-5-(methylsulfanyl)pent-1-en-3-one + phosphate [RHEA:21700]
  5-(methylsulfanyl)-D-ribulose 1-phosphate = 5-methylsulfanyl-2,3-dioxopentyl phosphate + H2O [RHEA:15549]
